Ubiquinone biosynthesis in Parastrongyloides trichosuri

Class: Cofactor biosynthesis. Proteins placed by automatic annotation (unreviewed entries).

Member: 2-methoxy-6-polyprenyl-1,4-benzoquinol methylase (EC 2.1.1.201). Genes: A0A0N4ZY69
  a 2-methoxy-6-(all-trans-polyprenyl)benzene-1,4-diol + S-adenosyl-L-methionine = a 5-methoxy-2-methyl-3-(all-trans-polyprenyl)benzene-1,4-diol + S-adenosyl-L-homocysteine + H(+) [RHEA:28286]
Member: 3-demethylubiquinol 3-O-methyltransferase (EC 2.1.1.64); polyprenyldihydroxybenzoate methyltransferase (EC 2.1.1.114). Genes: A0A0N4Z9X6
  a 3-demethylubiquinol + S-adenosyl-L-methionine = a ubiquinol + S-adenosyl-L-homocysteine + H(+) [RHEA:44380]
  a 3-demethylubiquinone + S-adenosyl-L-methionine = a ubiquinone + S-adenosyl-L-homocysteine [RHEA:81215]
  a 3,4-dihydroxy-5-(all-trans-polyprenyl)benzoate + S-adenosyl-L-methionine = a 4-hydroxy-3-methoxy-5-(all-trans-polyprenyl)benzoate + S-adenosyl-L-homocysteine + H(+) [RHEA:44452]
Member: 4-hydroxybenzoate polyprenyltransferase (EC 2.5.1.39). Genes: A0A0N4ZNL9
  an all-trans-polyprenyl diphosphate + 4-hydroxybenzoate = a 4-hydroxy-3-(all-trans-polyprenyl)benzoate + diphosphate [RHEA:44504]
  all-trans-decaprenyl diphosphate + 4-hydroxybenzoate = 4-hydroxy-3-(all-trans-decaprenyl)benzoate + diphosphate [RHEA:44564]
  all-trans-nonaprenyl diphosphate + 4-hydroxybenzoate = 4-hydroxy-3-(all-trans-nonaprenyl)benzoate + diphosphate [RHEA:17709]
Member: 3-demethoxyubiquinol 3-hydroxylase (EC 1.14.99.60). Genes: A0A0N4ZPL5
  a 5-methoxy-2-methyl-3-(all-trans-polyprenyl)benzene-1,4-diol + AH2 + O2 = a 3-demethylubiquinol + A + H2O [RHEA:50908]
Member: 4-hydroxy-3-methoxy-5-polyprenylbenzoate decarboxylase (EC 4.1.1.130). Genes: A0A0N4ZTH0
  a 4-hydroxy-3-methoxy-5-(all-trans-polyprenyl)benzoate + H(+) = a 2-methoxy-6-(all-trans-polyprenyl)phenol + CO2 [RHEA:81179]
Member: 2-methoxy-6-polyprenylphenol 4-hydroxylase (EC 1.14.15.46); 4-hydroxy-3-polyprenylbenzoate 5-hydroxylase (EC 1.14.15.45). Genes: A0A0N4ZTN3
  a 2-methoxy-6-(all-trans-polyprenyl)phenol + 2 reduced [2Fe-2S]-[ferredoxin] + O2 + 2 H(+) = a 2-methoxy-6-(all-trans-polyprenyl)benzene-1,4-diol + 2 oxidized [2Fe-2S]-[ferredoxin] + H2O [RHEA:81183]
  a 4-hydroxy-3-(all-trans-polyprenyl)benzoate + 2 reduced [2Fe-2S]-[ferredoxin] + O2 + 2 H(+) = a 3,4-dihydroxy-5-(all-trans-polyprenyl)benzoate + 2 oxidized [2Fe-2S]-[ferredoxin] + H2O [RHEA:81195]
